A KEGG organism pathway
Organism: Shewanella marisflavi (Prokaryotes > Bacteria > other Gammaproteobacteria > Shewanella)
The steps and any description are KEGG's general ones. This genome's genes are matched to them by orthology.

Reaction sequence 1:
1. 3-Phospho-D-glycerate => 3-Phosphonooxypyruvate. 3-Phospho-D-glycerate + NAD+ <=> 3-Phosphonooxypyruvate + NADH + H+ (R01513, EC 1.1.1.95). Catalysed by D-3-phosphoglycerate dehydrogenase / 2-oxoglutarate reductase: CFF01_14815.
2. 3-Phosphonooxypyruvate => O-Phospho-L-serine. O-Phospho-L-serine + 2-Oxoglutarate <=> 3-Phosphonooxypyruvate + L-Glutamate (R04173, EC 2.6.1.52). Catalysed by phosphoserine aminotransferase: CFF01_09585.
3. O-Phospho-L-serine => L-Serine. O-Phospho-L-serine + H2O <=> L-Serine + Orthophosphate (R00582, EC 3.1.3.3). Catalysed by phosphoserine phosphatase: serB (CFF01_05350).

Reaction sequence 2 (genes listed for only part of it):
1. Glycine => L-Serine. 5,10-Methylenetetrahydrofolate + Glycine + H2O <=> Tetrahydrofolate + L-Serine (R00945, EC 2.1.2.1). Catalysed by glycine hydroxymethyltransferase: glyA (CFF01_13470).
2. L-Serine => Hydroxypyruvate. L-Serine + Glyoxylate <=> Hydroxypyruvate + Glycine (R00588, EC 2.6.1.45). Catalysed by alanine-glyoxylate transaminase / serine-glyoxylate transaminase / serine-pyruvate transaminase: CFF01_01435.
3. Hydroxypyruvate => D-Glycerate. D-Glycerate + NAD+ <=> Hydroxypyruvate + NADH + H+ (R01388, EC 1.1.1.29). Catalysed by glycerate dehydrogenase: CFF01_15070.
4. D-Glycerate => 2-Phospho-D-glycerate. Reaction R08572. No gene is listed for this step.
5. 2-Phospho-D-glycerate <=> Phosphoenolpyruvate. 2-Phospho-D-glycerate <=> Phosphoenolpyruvate + H2O (R00658, EC 4.2.1.11). Catalysed by enolase 1/2/3: CFF01_13370.
6. Phosphoenolpyruvate => Oxaloacetate. Orthophosphate + Oxaloacetate <=> H2O + Phosphoenolpyruvate + CO2 (R00345, EC 4.1.1.31). Catalysed by phosphoenolpyruvate carboxylase: CFF01_01010.
7. Oxaloacetate => (S)-Malate. (S)-Malate + NAD+ <=> Oxaloacetate + NADH + H+ (R00342, EC 1.1.1.37). Catalysed by malate dehydrogenase: CFF01_15170.
8. (S)-Malate => L-Malyl-CoA. Reaction R01256. No gene is listed for this step.
9. L-Malyl-CoA => Glyoxylate. Reaction R00473. No gene is listed for this step.
10. Glyoxylate => Glycine. Reaction R00588 (CFF01_01435), as in step 2 of reaction sequence 2.

Reaction sequence 3 (genes listed for only part of it):
1. Formaldehyde => Glycerone. Reaction R01440. No gene is listed for this step.
2. Glycerone => Glycerone phosphate. Reaction R01011. No gene is listed for this step.
3. Glycerone phosphate <=> D-Fructose 1,6-bisphosphate. D-Fructose 1,6-bisphosphate <=> Glycerone phosphate + D-Glyceraldehyde 3-phosphate (R01068, EC 4.1.2.13). Catalysed by fructose-bisphosphate aldolase, class II: CFF01_03650.
4. D-Fructose 1,6-bisphosphate => D-Fructose 6-phosphate. D-Fructose 1,6-bisphosphate + H2O <=> D-Fructose 6-phosphate + Orthophosphate (R00762, EC 3.1.3.11). Catalysed by fructose-1,6-bisphosphatase I: CFF01_15625.

Further reactions:
Acetate <=> Acetyl phosphate. ATP + Acetate <=> ADP + Acetyl phosphate (R00315, EC 2.7.2.1). Catalysed by acetate kinase: CFF01_07340.
Acetyl phosphate <=> Acetyl-CoA. Acetyl-CoA + Orthophosphate <=> CoA + Acetyl phosphate (R00230, EC 2.3.1.8). Catalysed by phosphate acetyltransferase: CFF01_07335.
Acetate <=> Acetyl-CoA. ATP + Acetate + CoA <=> AMP + Diphosphate + Acetyl-CoA (R00235, EC 6.2.1.1). Catalysed by acetyl-CoA synthetase: acs (CFF01_11655).
(2R)-3-Sulfolactate => 3-Sulfopyruvate. (2R)-3-Sulfolactate + NAD+ <=> 3-Sulfopyruvate + NADH + H+ (R07136, EC 1.1.1.37). Catalysed by malate dehydrogenase: CFF01_15170.
L-Serine => 5,10-Methylenetetrahydromethanopterin. L-Serine + 5,6,7,8-Tetrahydromethanopterin <=> 5,10-Methylenetetrahydromethanopterin + Glycine + H2O (R09099, EC 2.1.2.1). Catalysed by glycine hydroxymethyltransferase: glyA.
2-Phospho-D-glycerate <=> 3-Phospho-D-glycerate (R01518, EC 5.4.2.12). Catalysed by 2,3-bisphosphoglycerate-independent phosphoglycerate mutase: CFF01_18805.
Formate => CO2. Formate + NAD+ <=> H+ + CO2 + NADH (R00519, EC 1.17.1.9). Catalysed by formate dehydrogenase major subunit: CFF01_00285, CFF01_00305, CFF01_15460; formate dehydrogenase iron-sulfur subunit: CFF01_00290, CFF01_00310; formate dehydrogenase subunit gamma: CFF01_00295, CFF01_00315.
Pyruvate => Phosphoenolpyruvate. ATP + Pyruvate + H2O <=> AMP + Phosphoenolpyruvate + Orthophosphate (R00199, EC 2.7.9.2). Catalysed by pyruvate, water dikinase: CFF01_11595.
S-(Hydroxymethyl)glutathione => S-Formylglutathione. S-(Hydroxymethyl)glutathione + NAD+ <=> S-Formylglutathione + NADH + H+ (R06983, EC 1.1.1.284). Catalysed by S-(hydroxymethyl)glutathione dehydrogenase / alcohol dehydrogenase: CFF01_11625.
S-Formylglutathione => Formate. S-Formylglutathione + H2O <=> Formate + Glutathione (R00527, EC 3.1.2.12). Catalysed by S-formylglutathione hydrolase: fghA (CFF01_11620).
Methylamine => N-Methyl-L-glutamate. Methylamine + L-Glutamate <=> Ammonia + N-Methyl-L-glutamate (R01586, EC 2.1.1.21). Catalysed by methylamine---glutamate N-methyltransferase subunit C: CFF01_04360.
Trimethylamine N-oxide => Trimethylamine. Trimethylamine + 2 Ferricytochrome c + H2O <=> Trimethylamine N-oxide + 2 Ferrocytochrome c + 2 H+ (R02560, EC 1.7.2.3). Catalysed by trimethylamine-N-oxide reductase (cytochrome c): torA (CFF01_05410).

Other genes on the map:
torC (CFF01_05415): pentaheme c-type cytochrome TorC [K03532]
CFF01_05405: molecular chaperone TorD [K03533]

Name of this pathway: Methane metabolism - Shewanella marisflavi
KEGG pathway smav00680
Class: Metabolism > Energy metabolism

Modules complete in this genome:
Serine biosynthesis, glycerate-3P => serine (M00020)
